Organism: Tolumonas osonensis. Proteins placed by automatic annotation (unreviewed entries).

Sub-pathway: L-homoserine from L-aspartate
Step 1 of 3: aspartate kinase (EC 2.7.2.4). Genes: HNR75_001872 (A0A841GN97)
  L-aspartate + ATP = 4-phospho-L-aspartate + ADP [RHEA:23776]
Step 1 of 3: aspartate kinase (EC 2.7.2.4); homoserine dehydrogenase (EC 1.1.1.3). Genes: HNR75_000139 (A0A841G570), HNR75_002962 (A0A841GNY9)
  L-aspartate + ATP = 4-phospho-L-aspartate + ADP [RHEA:23776]
  L-homoserine + NAD(+) = L-aspartate 4-semialdehyde + NADH + H(+) [RHEA:15757]
  L-homoserine + NADP(+) = L-aspartate 4-semialdehyde + NADPH + H(+) [RHEA:15761]
Step 2 of 3: aspartate-semialdehyde dehydrogenase (EC 1.2.1.11). Genes: asd (HNR75_002293, A0A841GMK9)
  L-aspartate 4-semialdehyde + phosphate + NADP(+) = 4-phospho-L-aspartate + NADPH + H(+) [RHEA:24284]

Sub-pathway: L-methionine from L-homocysteine (MetE route)
Step 1 of 1: 5-methyltetrahydropteroyltriglutamate--homocysteine S-methyltransferase (EC 2.1.1.14). Genes: metE (HNR75_002706, A0A841GGR4)
  5-methyltetrahydropteroyltri-L-glutamate + L-homocysteine = tetrahydropteroyltri-L-glutamate + L-methionine [RHEA:21196]

Sub-pathway: L-methionine from L-homocysteine (MetH route)
Step 1 of 1: methionine synthase (EC 2.1.1.13). Genes: HNR75_001896 (A0A841GH07)
  (6S)-5-methyl-5,6,7,8-tetrahydrofolate + L-homocysteine = (6S)-5,6,7,8-tetrahydrofolate + L-methionine [RHEA:11172]

Sub-pathway: O-succinyl-L-homoserine from L-homoserine
Step 1 of 1: homoserine O-succinyltransferase (EC 2.3.1.46). Genes: metAS (HNR75_001895, A0A841GKW6)
  L-homoserine + succinyl-CoA = O-succinyl-L-homoserine + CoA [RHEA:22008]

Pathway: L-methionine biosynthesis via de novo pathway (amino-acid biosynthesis) in Tolumonas osonensis.
